Pyridoxal 5'-phosphate biosynthesis in Crassaminicella thermophila

Class: Cofactor biosynthesis. Proteins placed by automatic annotation (unreviewed entries).

Member: pyridoxal 5'-phosphate synthase (glutamine hydrolyzing) (EC 4.3.3.6). Genes: pdxS (FQB35_08620, A0A5C0SD38)
  aldehydo-D-ribose 5-phosphate + D-glyceraldehyde 3-phosphate + L-glutamine = pyridoxal 5'-phosphate + L-glutamate + phosphate + 3 H2O + H(+) [RHEA:31507]
Member: pyridoxal 5'-phosphate synthase (glutamine hydrolyzing) (EC 4.3.3.6); glutaminase (EC 3.5.1.2). Genes: pdxT (FQB35_08615, A0A5C0SER6)
  aldehydo-D-ribose 5-phosphate + D-glyceraldehyde 3-phosphate + L-glutamine = pyridoxal 5'-phosphate + L-glutamate + phosphate + 3 H2O + H(+) [RHEA:31507]
  L-glutamine + H2O = L-glutamate + NH4(+) [RHEA:15889]
